EMBL GEMs Chitinimonas taiwanensis DSM 18899: NAD Metabolism
Organism: Chitinimonas taiwanensis DSM 18899
5 reactions and 3 genes.
The model file names no subsystems; reactions are grouped by the subsystem or pathway that their identifiers have in BiGG, VMH, KEGG or MetaCyc, so a group may be only a fragment of its pathway.

1. Nicotinate-mononucleotide adenylyltransferase (NADS2), EC 6.3.5.1
   ATP + Deamino-NAD+ + L-Glutamine + H2O → AMP + L-Glutamate + H+ + Nicotinamide adenine dinucleotide + Diphosphate  (cytosol)
   Genes: WP_072428609.1

2. Nicotinamide ribonucleotide phosphohydrolase (NMNHYD), EC 3.1.3.5
   H2O + NMN → Phosphate + N Ribosylnicotinamide C11H15N2O5  (cytosol)
   Genes: WP_072428053.1 or WP_072429829.1

3. Purine nucleoside phosphorylase (PNP), EC 2.4.2.1
   Phosphate + N Ribosylnicotinamide C11H15N2O5 ⇌ H+ + Nicotinamide + Alpha-D-Ribose 1-phosphate  (cytosol)

4. Nucleotide phosphatase (NP1), EC 2.4.2.1
   H+ + Nicotinate + Alpha-D-Ribose 1-phosphate → Phosphate + Nicotinate D-ribonucleoside  (cytosol)

5. Nicotinate D-ribonucleotide synthase (ATP) (NICRNS), EC 2.7.1.173
   ATP + Nicotinate D-ribonucleoside → ADP + H+ + Nicotinate D-ribonucleotide  (cytosol)
   Genes: WP_072428053.1 or WP_072429829.1

Genes: WP_072428609.1, WP_072428053.1, WP_072429829.1